L-lysine degradation via saccharopine pathway in Sporormia fimetaria CBS 119925

Class: Amino-acid degradation. Proteins placed by automatic annotation (unreviewed entries).

Other members. Genes: M011DRAFT_471239 (A0A6A6V0Z3)
